Organism: Aethionema arabicum
Source: PlantRegMap
Method: promoter motif matches that lie in conserved elements or pass the FunTFBS conservation filter

Targets with a functional binding site (FunTFBS) (24):
AA102G00171, AA134G00002, AA16G00053, AA26G00292, AA26G00744, AA29G00025, AA29G00285, AA2G00077, AA32G01062, AA3G00023, AA44G00275, AA46G00089, AA46G00134, AA4G00328, AA53G00715, AA53G00862, AA53G00863, AA54G00035, AA57G00290, AA57G00297, AA5G00327, AA634G00004, AA7G00073, AA8G00036

Targets with a motif in a conserved element (39):
AA107G00006, AA10G00298, AA11G00102, AA12G00013, AA12G00212, AA17G00081, AA19G00053, AA19G00441, AA1G00068, AA207G00002, AA20G00054, AA21G00407, AA26G00044, AA26G00693, AA29G00245, AA31G00453, AA32G00092, AA32G00725, AA32G00970, AA3G00233, AA40G00170, AA4G00005, AA53G00334, AA53G01062, AA54G00123,
AA54G00124, AA54G00405, AA60G00058, AA61G00136, AA61G00341, AA61G00590, AA61G00661, AA6G00034, AA6G00166, AA748G00001, AA875G00001, AA87G00299, AA87G00300, AA90G00039

Regulon: AA40G00379 targets
